One carbon pool by folate - Mycobacterium senriense
KEGG pathway mser00670
Organism: Mycobacterium senriense (Prokaryotes > Bacteria > Actinomycetota > Mycobacterium)
The steps and any description are KEGG's general ones. This genome's genes are matched to them by orthology.
Only part of this genome's gene assignments is listed here.
Class: Metabolism > Metabolism of cofactors and vitamins

Cysteine biosynthesis, homocysteine + serine => cysteine (module M00338, complete in this genome):
Step 1: L-Serine + L-Homocysteine => L-Cystathionine. L-Serine + L-Homocysteine <=> L-Cystathionine + H2O (R01290, EC 4.2.1.22). Catalysed by cystathionine beta-synthase: cbs (MTY59_30220).
Step 2: L-Cystathionine => L-Cysteine. L-Cystathionine + H2O <=> L-Cysteine + Ammonia + 2-Oxobutanoate (R01001, EC 4.4.1.1). Catalysed by cystathionine gamma-lyase: MTY59_00050.

Methionine degradation (module M00035, partly present):
Step 1: L-Methionine => S-Adenosyl-L-methionine. Orthophosphate + Diphosphate + S-Adenosyl-L-methionine <=> ATP + L-Methionine + H2O (R00177, EC 2.5.1.6). Catalysed by S-adenosylmethionine synthetase: metK (MTY59_49510).
Step 2: S-Adenosyl-L-methionine => S-Adenosyl-L-homocysteine. Reaction R04858.
Step 3: S-Adenosyl-L-homocysteine => L-Homocysteine. S-Adenosyl-L-homocysteine + H2O <=> Adenosine + L-Homocysteine (R00192, EC 3.13.2.1). Catalysed by adenosylhomocysteinase: ahcY (MTY59_04120).
Step 4: L-Serine + L-Homocysteine => L-Cystathionine. Reaction R01290 (cbs), as in step 1 of module M00338.

C1-unit interconversion, prokaryotes (module M00140, partly present):
Step 1: Tetrahydrofolate <=> 5,10-Methylenetetrahydrofolate. 5,10-Methylenetetrahydrofolate + Glycine + H2O <=> Tetrahydrofolate + L-Serine (R00945, EC 2.1.2.1). Catalysed by glycine hydroxymethyltransferase: glyA1 (MTY59_30370).
Step 2: 5,10-Methylenetetrahydrofolate <=> 5,10-Methenyltetrahydrofolate. 5,10-Methylenetetrahydrofolate + NADP+ <=> 5,10-Methenyltetrahydrofolate + NADPH (R01220, EC 1.5.1.5). Catalysed by methylenetetrahydrofolate dehydrogenase (NADP+) / methenyltetrahydrofolate cyclohydrolase: folD (MTY59_05350).
Step 3: 5,10-Methenyltetrahydrofolate <=> 10-Formyltetrahydrofolate. 5,10-Methenyltetrahydrofolate + H2O <=> 10-Formyltetrahydrofolate + H+ (R01655, EC 3.5.4.9). Catalysed by methylenetetrahydrofolate dehydrogenase (NADP+) / methenyltetrahydrofolate cyclohydrolase: folD.
Step 4: 10-Formyltetrahydrofolate <=> Tetrahydrofolate. Reaction R00943.

Further reactions:
* Tetrahydrofolate <=> 5,10-Methylenetetrahydrofolate. [Protein]-S8-aminomethyldihydrolipoyllysine + Tetrahydrofolate <=> Dihydrolipoylprotein + 5,10-Methylenetetrahydrofolate + Ammonia (R04125, EC 2.1.2.10). Catalysed by glycine cleavage system T protein (aminomethyltransferase): gcvT (MTY59_38440).
* 5,10-Methylenetetrahydrofolate <=> Dihydrofolate. dUMP + 5,10-Methylenetetrahydrofolate <=> Dihydrofolate + dTMP (R02101, EC 2.1.1.45). Catalysed by thymidylate synthase: thyA (MTY59_52310).
* Dihydrofolate <=> Tetrahydrofolate. Tetrahydrofolate + NAD+ <=> Dihydrofolate + NADH + H+ (R00936, EC 1.5.1.3). Catalysed by dihydrofolate reductase: folA (MTY59_52300).
* Dihydrofolate <=> Tetrahydrofolate. Tetrahydrofolate + NADP+ <=> Dihydrofolate + NADPH + H+ (R00939, EC 1.5.1.3). Catalysed by dihydrofolate reductase: folA.
* 5,10-Methylenetetrahydrofolate <=> Tetrahydrofolate. 5,10-Methylenetetrahydrofolate + dUMP + NADPH + H+ <=> Tetrahydrofolate + dTMP + NADP+ (R06613, EC 2.1.1.148). Catalysed by thymidylate synthase (FAD): thyX (MTY59_52250).
* 5,10-Methenyltetrahydrofolate => Folinic acid. Folinic acid <=> 5,10-Methenyltetrahydrofolate + H2O (R02300, EC 2.1.2.10). Catalysed by glycine cleavage system T protein (aminomethyltransferase): gcvT.
* 5,10-Methenyltetrahydrofolate => Tetrahydrofolate. 5'-Phosphoribosylglycinamide + 5,10-Methenyltetrahydrofolate + H2O <=> 5'-Phosphoribosyl-N-formylglycinamide + Tetrahydrofolate (R04326, EC 2.1.2.2). Catalysed by phosphoribosylglycinamide formyltransferase 1: purN (MTY59_28840).
* 10-Formyltetrahydrofolate <=> Tetrahydrofolate. 10-Formyltetrahydrofolate + 5'-Phosphoribosylglycinamide <=> Tetrahydrofolate + 5'-Phosphoribosyl-N-formylglycinamide (R04325, EC 2.1.2.2). Catalysed by phosphoribosylglycinamide formyltransferase 1: purN.
* 10-Formyltetrahydrofolate <=> Tetrahydrofolate. 10-Formyltetrahydrofolate + 1-(5'-Phosphoribosyl)-5-amino-4-imidazolecarboxamide <=> Tetrahydrofolate + 1-(5'-Phosphoribosyl)-5-formamido-4-imidazolecarboxamide (R04560, EC 2.1.2.3). Catalysed by phosphoribosylaminoimidazolecarboxamide formyltransferase / IMP cyclohydrolase: purH (MTY59_28850).
* L-Homocysteine => L-Methionine. S-Methyl-L-methionine + L-Homocysteine <=> 2 L-Methionine (R11063, EC 2.1.1.10). Catalysed by homocysteine S-methyltransferase: mmuM (MTY59_34650).
* Folate => Tetrahydrofolate. Tetrahydrofolate + 2 NAD+ <=> Folate + 2 NADH + 2 H+ (R00937, EC 1.5.1.3). Catalysed by dihydrofolate reductase: folA.
* Folate => Tetrahydrofolate. Tetrahydrofolate + 2 NADP+ <=> Folate + 2 NADPH + 2 H+ (R00940, EC 1.5.1.3). Catalysed by dihydrofolate reductase: folA.
* Folate <=> Dihydrofolate. Dihydrofolate + NAD+ <=> Folate + NADH + H+ (R02235, EC 1.5.1.3). Catalysed by dihydrofolate reductase: folA.
* Folate <=> Dihydrofolate. Dihydrofolate + NADP+ <=> Folate + NADPH + H+ (R02236, EC 1.5.1.3). Catalysed by dihydrofolate reductase: folA.

Other genes on the map:
* gcvP (MTY59_43140): glycine cleavage system P protein (glycine dehydrogenase) [K00281; EC 1.4.4.2]
* lpdC (MTY59_09120): dihydrolipoyl dehydrogenase [K00382; EC 1.8.1.4]
* gcvH (MTY59_43190): glycine cleavage system H protein [K02437]

Modules complete in this genome:
* Cysteine biosynthesis, homocysteine + serine => cysteine (M00338)
* Glycine cleavage system (M00621)
